Vancomycin resistance - Formosa sp. Hel1_33_131
KEGG pathway for01502
Organism: Formosa sp. Hel1_33_131 (Prokaryotes > Bacteria > Bacteroidota > Formosa)
Derived from the reference map by orthology, which does not show that the pathway is active here.
Class: Human Diseases > Drug resistance: antimicrobial

Vancomycin (VCM) is a glycopeptide antibiotic agent that inhibits the synthesis of peptidolgycan in the production of bacterial cell walls. It is active in most Gram-positive bacteria and acts by binding to the D-Ala-D-Ala C-terminus of pentapeptide, thus blocking the addition of subunits to the peptidoglycan backbone. The resistance to VCM was first described among enterococci in the late 1980s in Europe. Subsequently, vancomycin-resistant enteococci (VRE) have been observed in many countries. The genes encoding resistance are carried on plasmids that can tranfer themselves from cell to cell and on tranponsons that can jump from plamids to the chromosome. Up to now, at least six resistance operon types are characterized, namely VanA, VanB, VanC, VanD, VanE and VanG. The VanA and VanB operons are detected on plasmids or in the chromosome, whereas the rest are found in the chromosome. In addition, Streptomyces, which is non-pathogenic, non-glycopeptide-producing actinomycete, also shows high-level resistance to VCM. In Streptomyces, novel genes (vanK and vanJ) are characterized with no counterparts found in the resistance clusters of pathogenic bacteria. The expression of vancomycin resistance pathway is induced by the VanS-VanR two component system, and D-Ala-D-Lac or D-Ala-D-Ser dipsipeptides are formed in place of D-Ala-D-Ala dipeptide. Thus, VCM cannot bind to pentadepsipeptide[D-Lac] or pentadepsipeptide[D-Ser]. The D-Ala-D-Lac variation shows high levels of resistance to VCM, especially in VanA type, wheras the D-Ala-D-Ser variation shows low levels of resistance. The modified pepidoglycan can interact with cross-linking enzymes (PBPs), thus cell wall is successfully formed.

Genes:
FORMB_05600: D-alanine--D-alanine ligase [K01921; EC 6.3.2.4]
FORMB_12360: alanine racemase [K01775; EC 5.1.1.1]
FORMB_18140: UDP-N-acetylmuramoyl-tripeptide--D-alanyl-D-alanine ligase [K01929; EC 6.3.2.10]
FORMB_06800: phospho-N-acetylmuramoyl-pentapeptide-transferas e [K01000; EC 2.7.8.13]
FORMB_06770: UDP-N-acetylglucosamine--N-acetylmuramyl-(pentapeptide) pyrophosphoryl-undecaprenol N-acetylglucosamine transferase [K02563; EC 2.4.1.227]
